Organism: Advenella kashmirensis W13003. Proteins placed by automatic annotation (unreviewed entries).

Member: dTDP-4-dehydrorhamnose 3,5-epimerase (EC 5.1.3.13). Genes: W822_04955 (V8QYP0)
  dTDP-4-dehydro-6-deoxy-alpha-D-glucose = dTDP-4-dehydro-beta-L-rhamnose [RHEA:16969]
Member: dTDP-4-dehydrorhamnose reductase (EC 1.1.1.133). Genes: W822_13345 (V8QRZ7)
  dTDP-beta-L-rhamnose + NADP(+) = dTDP-4-dehydro-beta-L-rhamnose + NADPH + H(+) [RHEA:21796]

Pathway: dTDP-L-rhamnose biosynthesis (carbohydrate biosynthesis) in Advenella kashmirensis W13003.
